Organism: Gallus gallus

Inferred computationally, by protein orthology, from the curated human pathway; names of forms and residue numbers follow that pathway's proteins.

Steps in order:

Reaction 1: Arachidonate is epoxidated to 5,6-EET by CYP(4)
Equation: NADPH + AA + O2 + H+ -> 5,6-EET + H2O + NADP+
Compartment: cytosol
Catalyst: CYP(4) [endoplasmic reticulum membrane], monooxygenase activity
Where:
  AA = arachidonate
  CYP(4) = any of CYP1B1, CYP2J2 (CYP2J23)
References, PMID: 8631948, 15258110
Next: step 2

Reaction 2: 5,6-EET is hydrolysed to 5,6-DHET by EPHX2
Equation: 5,6-EET + H2O -> 5,6-DHET
Compartment: cytosol
Catalyst: EPHX2 dimer, epoxide hydrolase activity (EC 3.3.2.10)
Where:
  EPHX2 dimer = complex of 2 EPHX2, 2 Mg2+
References, PMID: 15096040, 12468260

Reaction 3: Arachidonate is epoxidated to 14,15-EET by CYP(5)
Equation: NADPH + AA + O2 + H+ -> H2O + NADP+ + 14,15-EET
Compartment: cytosol
Catalyst: CYP(4) [endoplasmic reticulum membrane], monooxygenase activity
References, PMID: 9866708, 7625847, 8631948, 15258110
Next: step 4

Reaction 4: 14,15-EET is hydrolysed to 14,15-DHET by EPHX2
Equation: H2O + 14,15-EET -> 14,15-DHET
Compartment: cytosol
Catalyst: EPHX2 dimer, epoxide hydrolase activity (EC 3.3.2.10)
Where:
  14,15-DHET = (5Z,8Z,11Z)-14,15-dihydroxyicosatrienoate
References, PMID: 15096040, 12468260

Reaction 5: Arachidonate is epoxidated to 8,9-EET by CYP(5)
Equation: NADPH + AA + O2 + H+ -> 8,9-EET + H2O + NADP+
Compartment: cytosol
Catalyst: CYP(4) [endoplasmic reticulum membrane], monooxygenase activity
References, PMID: 9866708, 7625847, 8631948, 15258110
Next: step 6

Reaction 6: 8,9-EET is hydrolysed to 8.9-DHET by EPHX2
Equation: 8,9-EET + H2O -> 8,9-DHET
Compartment: cytosol
Catalyst: EPHX2 dimer, epoxide hydrolase activity (EC 3.3.2.10)
Where:
  8,9-DHET = (5Z,11Z,14Z)-8,9-dihydroxyicosatrienoate
References, PMID: 15096040, 12468260

Reaction 7: Arachidonate is epoxidated to 11,12-EET by CYP(5)
Equation: NADPH + AA + O2 + H+ -> H2O + 11,12-EET + NADP+
Compartment: cytosol
Catalyst: CYP(4) [endoplasmic reticulum membrane], monooxygenase activity
References, PMID: 9866708, 7625847, 8631948, 15258110
Next: step 8

Reaction 8: 11,12-EET is hydrolysed to 11,12-DHET by EPHX2
Equation: H2O + 11,12-EET -> 11,12-DHET
Compartment: cytosol
Catalyst: EPHX2 dimer, epoxide hydrolase activity (EC 3.3.2.10)
Where:
  11,12-DHET = (5Z,8Z,14Z)-11,12-dihydroxyicosatrienoate
References, PMID: 15096040, 12468260

Participating genes (3): CYP1B1, CYP2J23, EPHX2

Pathway: Synthesis of epoxy (EET) and dihydroxyeicosatrienoic acids (DHET)
Reactome R-GGA-2142670; GO: epoxygenase P450 pathway (GO:0019373)

Parent pathway: Arachidonate metabolism

References, PMID: 10681399, 19244215